L-methionine biosynthesis via salvage pathway in Castanea mollissima

Class: Amino-acid biosynthesis. Proteins placed by automatic annotation (unreviewed entries).

Sub-pathway: L-methionine from S-methyl-5-thio-alpha-D-ribose 1-phosphate
Step 1 of 6: S-methyl-5-thioribose-1-phosphate isomerase (EC 5.3.1.23). Genes: CMV_025101 (A0A8J4QGR6)
  5-(methylsulfanyl)-alpha-D-ribose 1-phosphate = 5-(methylsulfanyl)-D-ribulose 1-phosphate [RHEA:19989]
Step 3 of 6: acireductone synthase (EC 3.1.3.77); methylthioribulose 1-phosphate dehydratase (EC 4.2.1.109). Genes: CMV_005655 (A0A8J4RDB5)
  5-methylsulfanyl-2,3-dioxopentyl phosphate + H2O = 1,2-dihydroxy-5-(methylsulfanyl)pent-1-en-3-one + phosphate [RHEA:21700]
  5-(methylsulfanyl)-D-ribulose 1-phosphate = 5-methylsulfanyl-2,3-dioxopentyl phosphate + H2O [RHEA:15549]
Step 5 of 6: acireductone dioxygenase (Fe(2+)-requiring) (EC 1.13.11.54); acireductone dioxygenase (Ni(2+)-requiring) (EC 1.13.11.53). Genes: CMV_026204 (A0A8J4QBI4)
  1,2-dihydroxy-5-(methylsulfanyl)pent-1-en-3-one + O2 = 4-methylsulfanyl-2-oxobutanoate + formate + 2 H(+) [RHEA:24504]
  1,2-dihydroxy-5-(methylsulfanyl)pent-1-en-3-one + O2 = 3-(methylsulfanyl)propanoate + CO + formate + 2 H(+) [RHEA:14161]
